beta-Lactam resistance - Anaerocellum danielii
KEGG pathway cdan01501
Organism: Anaerocellum danielii (Prokaryotes > Bacteria > other Bacillota > Anaerocellum)
Genes are placed on KEGG's reference pathway by orthology. The organism may not use every step.
Class: Human Diseases > Drug resistance: antimicrobial

The beta-lactam antibiotics are the most widely used group of antibiotics, which exert their effect by interfering with the structural crosslinking of peptidoglycans in bacterial cell walls. Over the past decades, a rapid increase in the number of beta-lactam-resistant clinical isolates is observed. Bacterial resistance to beta-lactam antibiotics can be achieved by any of the following strategies: producing inactivating enzymes called beta-lactamases, altering the beta-lactam targets of penicillin-binding proteins (PBPs), reducing transport of beta-lactams into the periplasmic space via changes in porins, and using the mechanisms for exclusion of beta-lactams by way of efflux pumps. Resistance may result from intrinsic properties of organisms, through gene mutations, and through plasmid- and transposon-specified genes.

[Interactions and regulation (reference wiring, genes placed by orthology)]
beta-Lactam antibiotics inhibits SOJ16_002655 [mrcA] and mrdA.
beta-Lactam antibiotics indirectly activates SOJ16_001906 [oppA] group (SOJ16_001906 [oppA], SOJ16_001910 [oppB], SOJ16_001909 [oppC], SOJ16_001908 [oppD], SOJ16_001907 [oppF]).
beta-Lactam antibiotics activates SOJ16_001315 [blaR1].
SOJ16_001315 [blaR1] inhibits SOJ16_001314 [blaI].

[Genes]
SOJ16_001906: peptide ABC transporter substrate-binding protein [K15580]
SOJ16_001910: ABC transporter permease [K15581]
SOJ16_001909: ABC transporter permease [K15582]
SOJ16_001908: ABC transporter ATP-binding protein [K15583]
SOJ16_001907: dipeptide ABC transporter ATP-binding protein [K10823]
SOJ16_001315: M56 family metallopeptidase [K02172]
SOJ16_001314: BlaI/MecI/CopY family transcriptional regulator [K02171]
SOJ16_002655: PBP1A family penicillin-binding protein [K05366; EC 2.4.99.28, 3.4.16.4]
mrdA (SOJ16_001261): penicillin-binding protein 2 [K05515; EC 3.4.16.4]
